# Amino acid metabolism > biosynthesis > serine family > cysteine > O-acetylserine sulfydrylase (OASS)

Organism: Asparagus officinalis
Source: MapMan bin assignment (PLAZA 5.0)

Genes assigned to this bin (3):
- evm.TU.AsparagusV1_03.3211.V1.1
- evm.TU.AsparagusV1_02.560.V1.1
- evm.TU.AsparagusV1_04.5.V1.1

Identifier: 4.1.4.2.2
Parent bin: Amino acid metabolism > biosynthesis > serine family > cysteine
